Chorismate biosynthesis in Loigolactobacillus rennini DSM 20253

Class: Metabolic intermediate biosynthesis. Proteins placed by automatic annotation (unreviewed entries).

Sub-pathway: chorismate from D-erythrose 4-phosphate and phosphoenolpyruvate
Step 3 of 7: 3-dehydroquinate dehydratase (EC 4.2.1.10). Genes: aroD (FC24_GL000308, A0A0R2D617)
  3-dehydroquinate = 3-dehydroshikimate + H2O [RHEA:21096]
Step 4 of 7: shikimate dehydrogenase (NADP(+)) (EC 1.1.1.25); quinate/shikimate dehydrogenase [NAD(P)(+)] (EC 1.1.1.282); quinate/shikimate dehydrogenase (NAD(+)) (EC 1.1.1.24). Genes: aroE (FC24_GL000309, A0A0R2D7I9)
  shikimate + NADP(+) = 3-dehydroshikimate + NADPH + H(+) [RHEA:17737]
  shikimate + NAD(+) = 3-dehydroshikimate + NADH + H(+) [RHEA:17741]
  L-quinate + NAD(+) = 3-dehydroquinate + NADH + H(+) [RHEA:22364]
Step 5 of 7: shikimate kinase (EC 2.7.1.71). Genes: aroK (FC24_GL000299, A0A0R2D5S2)
  shikimate + ATP = 3-phosphoshikimate + ADP + H(+) [RHEA:13121]
Step 6 of 7: 3-phosphoshikimate 1-carboxyvinyltransferase (EC 2.5.1.19). Genes: aroA (FC24_GL001290, A0A0R2D499)
  3-phosphoshikimate + phosphoenolpyruvate = 5-O-(1-carboxyvinyl)-3-phosphoshikimate + phosphate [RHEA:21256]
Step 7 of 7: chorismate synthase (EC 4.2.3.5). Genes: aroC (FC24_GL001289, A0A0R2D969)
  5-O-(1-carboxyvinyl)-3-phosphoshikimate = chorismate + phosphate [RHEA:21020]
